Pathway: Mannose type O-glycan biosynthesis - Stomoxys calcitrans (stable fly)
KEGG pathway scac00515
Organism: Stomoxys calcitrans (stable fly) (Eukaryotes > Animals > Insects > Diptera)
Derived from the reference map by orthology, which does not show that the pathway is active here.
Only part of this genome's gene assignments is listed here.
Class: Metabolism > Glycan biosynthesis and metabolism

Biosynthesis of mammalian O-mannosyl glycans is initiated by the transfer of mannose from mannose-P-Dol to serine or threonine residue, followed by extensions with N-acetylglucosamine (GlcNAc) and galactose (Gal) to generate core M1, M2 and M3 glycans. Core M1 and M2 glycans can then be further attached by fucose residues, sialic acid terminals and sulfatded glucuroinc acid terminals. Core M3 glycan is involved in the synthesis of alpha-dystroglycan, a heavily glycosylated protein found in muscle and brain tissues. Core M3 glycan contains a tandem repeat of ribitol 5-phosphate (Rbo5P) and -alpha3-GlcA-beta3-Xyl- repeating structures. Defects of genes encoding core glycans and modified core M3 glycans are associated with various congenital diseases, such as muscular dystrophies caused by reduced O-mannosylation of alpha-dystroglycan in skeletal muscles.

Reactions:
- Dolichyl phosphate D-mannose + [Protein]-L-serine => (Man)1 (Ser/Thr)1. Dolichyl phosphate D-mannose + [Protein]-L-serine <=> Dolichyl phosphate + G13027 (R07620, EC 2.4.1.109). Catalysed by dolichyl-phosphate-mannose-protein mannosyltransferase: twisted (106088362), rt (106089788).
- (GalNAc)1 (GlcNAc)1 (Man)1 (Rib-ol)1 (P)2 (Ser/Thr)1 => (GalNAc)1 (GlcNAc)1 (Man)1 (Rib-ol)2 (P)3 (Ser/Thr)1. G13093 + CDP-ribitol <=> G13094 + CMP (R12295, EC 2.7.8.-). Catalysed by fukutin-related protein: 106090015, 106092527.
- (GalNAc)1 (GlcNAc)1 (Man)1 (Rib-ol)2 (Xyl)1 (P)3 (Ser/Thr)1 => (GalNAc)1 (GlcA)1 (GlcNAc)1 (Man)1 (Rib-ol)2 (Xyl)1 (P)3 (Ser/Thr)1. G13095 + UDP-D-glucuronate <=> G13096 + UDP (R12296, EC 2.4.1.-). Catalysed by beta-1,4-glucuronyltransferase 1: 106083445.
